AGORA2 Enterobacteriaceae bacterium 9 2 54FAA: Fructose and mannose metabolism
Organism: Enterobacteriaceae bacterium 9 2 54FAA
11 reactions and 10 genes.

reaction | equation | compartment | EC | gene rule | PMID
FBA2: D-Fructose 1-Phosphate D-Glyceraldehyde-3-Phosphate-Lyase | D-Fructose 1-phosphate ⇌ Dihydroxyacetone phosphate + D-Glyceraldehyde | cytosol | 4.1.2.13 | 469613.3.peg.3135 | -
FCLPA: L-fuculose 1-phosphate aldolase | L-Fuculose 1-phosphate ⇌ Dihydroxyacetone phosphate + (S)-lactaldehyde | cytosol | 4.1.2.17 | 469613.3.peg.2800 | -
RMPA: Rhamnulose-1-phosphate aldolase | L-Rhamnulose 1-phosphate ⇌ Dihydroxyacetone phosphate + (S)-lactaldehyde | cytosol | 4.1.2.19 | 469613.3.peg.314 | -
FCI: L-fucose isomerase | L-fucose ⇌ L-fuculose | cytosol | 5.3.1.25 | 469613.3.peg.2798 | -
FCLK: L-fuculokinase | ATP + L-fuculose → ADP + L-Fuculose 1-phosphate + proton | cytosol | 2.7.1.51 | 469613.3.peg.2797 | -
M1PD: mannitol-1-phosphate 5-dehydrogenase | D-Mannitol 1-phosphate + Nicotinamide adenine dinucleotide ⇌ D-Fructose 6-phosphate + proton + Nicotinamide adenine dinucleotide - reduced | cytosol | 1.1.1.17 | 469613.3.peg.4026 | -
MAN6PI: Mannose-6-Phosphate Isomerase | D-Mannose 6-phosphate ⇌ D-Fructose 6-phosphate | cytosol | 5.3.1.8 | 469613.3.peg.2186 | -
RMI: L-rhamnose isomerase | L-Rhamnose ⇌ L-Rhamnulose | cytosol | 5.3.1.14 | 469613.3.peg.315 | -
RMK: rhamnulokinase | ATP + L-Rhamnulose → ADP + proton + L-Rhamnulose 1-phosphate | cytosol | 2.7.1.5 | 469613.3.peg.316 | -
XYLI2: xylose isomerase | D-glucose ⇌ D-Fructose | cytosol | 5.3.1.5 | 469613.3.peg.3888 | -
HEX7: Hexokinase (D-Fructose:ATP) | ATP + D-Fructose → ADP + D-Fructose 6-phosphate + proton | cytosol | 2.7.1.1, 2.7.1.4 | - | -